Proline degradation in Aeoliella mucimassa Pan181

Genome GCF_007748035.1 (Planctomycetota); 2 of 2 orthologous groups present.

- AdhE, Succinate-semialdehyde dehydrogenase (COG1012; EC 1.2.1.16): Pan181_RS11920 (WP_145247047.1, 480 aa), Pan181_RS12680 (WP_145247184.1, 491 aa), Pan181_RS13760 (WP_145247368.1, 492 aa), Pan181_RS14325 (WP_145252227.1, 477 aa), Pan181_RS19560 (WP_145252352.1, 513 aa), Pan181_RS23025 (WP_145250750.1, 473 aa)
- PutA, Proline dehydrogenase (COG0506; EC 1.5.5.2): Pan181_RS22925 (WP_145250693.1, 1222 aa)
